RNA processing > mRNA sequestration > ribonuclease (TSN)
Sequoiadendron giganteum, MapMan bin assignment (PLAZA 5.0)

Identifier: 16.8.5
Parent bin: RNA processing > mRNA sequestration

Genes assigned to this bin (1):
- SEGI_32934
